Organism: Capsicum annuum
Source: MapMan bin assignment (PLAZA 5.0)

Genes assigned to this bin (1):
- CAN.G1489.17

MapMan bin: External stimuli response > symbiont > lipid biosynthesis > palmitoyl-ACP thioesterase (FatM)
Identifier: 26.10.3.1
Parent bin: External stimuli response > symbiont > lipid biosynthesis
